Organism: Bacillus spizizenii TU-B-10. Proteins placed by automatic annotation (unreviewed entries).

Sub-pathway: heme O from protoheme
Step 1 of 1: heme o synthase (EC 2.5.1.141). Genes: ctaB (GYO_1513, G4NWK7), ctaB (GYO_1831, G4NWS5)
  heme b + (2E,6E)-farnesyl diphosphate + H2O = Fe(II)-heme o + diphosphate [RHEA:28070]

Pathway: heme O biosynthesis (porphyrin-containing compound metabolism) in Bacillus spizizenii TU-B-10.
